Beta-alanine biosynthesis in Lupinus albus

Class: Amino-acid biosynthesis. Proteins placed by automatic annotation (unreviewed entries).

Other members. Genes: Lalb_Chr22g0353421 (A0A6A4NFN4), Lalb_Chr14g0370711 (A0A6A4PFF6)
